Lipoprotein biosynthesis (N-acyl transfer) in Ilumatobacter fluminis

Class: Protein modification. Proteins placed by automatic annotation (unreviewed entries).

Member: apolipoprotein N-acyltransferase (EC 2.3.1.269). Genes: lnt (BDK89_3270, A0A4R7I3Y0)
  N-terminal S-1,2-diacyl-sn-glyceryl-L-cysteinyl-[lipoprotein] + a glycerophospholipid = N-acyl-S-1,2-diacyl-sn-glyceryl-L-cysteinyl-[lipoprotein] + a 2-acyl-sn-glycero-3-phospholipid + H(+) [RHEA:48228]
